MapMan bin: Vesicle trafficking > post-Golgi trafficking > clathrin coated vesicle (CCV) machinery > AP-5 cargo adaptor complex > large subunit zeta (AP5Z)
Species: Malus domestica
Database: MapMan bin assignment (PLAZA 5.0)
Identifier: 22.3.1.6.1
Parent bin: Vesicle trafficking > post-Golgi trafficking > clathrin coated vesicle (CCV) machinery > AP-5 cargo adaptor complex

Genes assigned to this bin (1):
- MD03G1209000
